Trehalose biosynthesis in Herbaspirillum aquaticum

Class: Glycan biosynthesis. Proteins placed by automatic annotation (unreviewed entries).

Member: alpha,alpha-trehalose-phosphate synthase (UDP-forming) (EC 2.4.1.15). Genes: otsA (CEJ45_14370, A0A225SSM7)
  D-glucose 6-phosphate + UDP-alpha-D-glucose = alpha,alpha-trehalose 6-phosphate + UDP + H(+) [RHEA:18889]
Member: trehalose-phosphatase (EC 3.1.3.12). Genes: otsB (CEJ45_14360, A0A225SRK6)
  alpha,alpha-trehalose 6-phosphate + H2O = alpha,alpha-trehalose + phosphate [RHEA:23420]
Other members. Genes: treZ (CEJ45_06685, A0A225SWB0)
